One subsystem of ecModel (Yeast-Species-GEMs, ec_Tetrapisispora_phaffii_GEM), a genome-scale metabolic model of Tetrapisispora phaffii: 3 reactions and 2 genes.

1. squalene epoxidase (NAD), EC 1.14.14.17
   H+ + NADH + oxygen + squalene -> (S)-2,3-epoxysqualene + H2O + NAD  (endoplasmic reticulum)
   Genes: ERG1 [G8BU28_TETPH]

2. squalene epoxidase (NADP), EC 1.14.14.17
   H+ + NADPH + oxygen + squalene -> (S)-2,3-epoxysqualene + H2O + NADP(+)  (endoplasmic reticulum)
   Genes: ERG1 [G8BU28_TETPH]

3. squalene synthase, EC 2.5.1.21
   2 farnesyl diphosphate + H+ + NADPH -> 2 diphosphate + NADP(+) + squalene  (cytoplasm)
   Genes: ERG9 [G8BXB6_TETPH]

Genes: ERG1, ERG9

Subsystem: Sesquiterpenoid and triterpenoid biosynthesis